Peptidoglycan recycling in Thiopseudomonas alkaliphila

Class: Cell wall biogenesis. Proteins placed by automatic annotation (unreviewed entries).

Member: anhydro-N-acetylmuramic acid kinase (EC 2.7.1.170). Genes: anmK (AKN88_07470, A0A0K1XF35)
  1,6-anhydro-N-acetyl-beta-muramate + ATP + H2O = N-acetyl-D-muramate 6-phosphate + ADP + H(+) [RHEA:24952]
Member: UDP-N-acetylmuramate L-alanyl-gamma-D-glutamyl-meso-2,6-diaminoheptanedioate ligase (EC 6.3.2.45). Genes: mpl (AKN88_04540, A0A0K1XD08)
  UDP-N-acetyl-alpha-D-muramate + L-alanyl-gamma-D-glutamyl-meso-2,6-diaminopimelate + ATP = UDP-N-acetyl-alpha-D-muramoyl-L-alanyl-gamma-D-glutamyl-meso-2,6-diaminopimelate + ADP + phosphate + H(+) [RHEA:29563]
Other members. Genes: nagZ (AKN88_10645, A0A0K1XGN5)
